One subsystem of EMBL GEMs Thermosynechococcus elongatus BP 1, a genome-scale metabolic model of Thermosynechococcus elongatus BP 1: 3 reactions and 2 genes.
The model file names no subsystems; reactions are grouped by the subsystem or pathway that their identifiers have in BiGG, VMH, KEGG or MetaCyc, so a group may be only a fragment of its pathway.

reaction | equation | compartment | EC | gene rule | PMID
DCTP deaminase | CTP + H+ + H2O → Ammonium + UTP | cytosol | 3.5.4.13 | NP_681613.1 | -
Pyruvate kinase(5) | H+ + IDP + Phosphoenolpyruvate → ITP + Pyruvate | cytosol | 2.7.1.40 | NP_683065.1 | -
Thymidylate synthase (FAD dependent) | DUMP + H+ + 5,10-Methylenetetrahydrofolate + NADPH → DTMP + NADP+ + 5,6,7,8-Tetrahydrofolate | cytosol | 2.1.1.148 | - | -

Subsystem: Pyrimidine metabolism